A KEGG organism pathway
Organism: Hungateiclostridiaceae bacterium KB18 (Prokaryotes > Bacteria > Clostridia > unclassified Oscillospiraceae)
Derived from the reference map by orthology, which does not show that the pathway is active here.

Reactions
* Phosphatidate => CDP-diacylglycerol. CTP + Phosphatidate <=> Diphosphate + CDP-diacylglycerol (R01799, EC 2.7.7.41). Catalysed by phosphatidate cytidylyltransferase: A4V00_16655.
* 1,2-Diacyl-sn-glycerol => Phosphatidate. ATP + 1,2-Diacyl-sn-glycerol <=> ADP + Phosphatidate (R02240, EC 2.7.1.107). Catalysed by diacylglycerol kinase (ATP): A4V00_08470.
* sn-Glycerol 3-phosphate <=> Glycerone phosphate. sn-Glycerol 3-phosphate + NAD+ <=> Glycerone phosphate + NADH + H+ (R00842, EC 1.1.1.94). Catalysed by glycerol-3-phosphate dehydrogenase (NAD(P)+): gpsA (A4V00_11770).
* 1-Acyl-sn-glycerol 3-phosphate => Phosphatidate. Phosphatidate + CoA <=> 1-Acyl-sn-glycerol 3-phosphate + Acyl-CoA (R02241, EC 2.3.1.51). Catalysed by 1-acyl-sn-glycerol-3-phosphate acyltransferase: A4V00_08420.
* sn-Glycerol 3-phosphate <=> Glycerone phosphate. sn-Glycerol 3-phosphate + NADP+ <=> Glycerone phosphate + NADPH + H+ (R00844, EC 1.1.1.94). Catalysed by glycerol-3-phosphate dehydrogenase (NAD(P)+): gpsA.
* sn-Glycerol 3-phosphate <=> Glycerone phosphate. sn-Glycerol 3-phosphate + FAD <=> Glycerone phosphate + FADH2 (R00848, EC 1.1.5.3). Catalysed by glycerol-3-phosphate dehydrogenase: A4V00_08515.
* sn-Glycerol 3-phosphate => CDP-glycerol. CTP + sn-Glycerol 3-phosphate <=> Diphosphate + CDP-glycerol (R00856, EC 2.7.7.39). Catalysed by glycerol-3-phosphate cytidylyltransferase: A4V00_13415.
* sn-Glycerol 3-phosphate => 1-Acyl-sn-glycerol 3-phosphate. Acyl phosphate + sn-Glycerol 3-phosphate <=> 1-Acyl-sn-glycerol 3-phosphate + Orthophosphate (R12241, EC 2.3.1.275). Catalysed by acyl phosphate:glycerol-3-phosphate acyltransferase: A4V00_04735.
* CDP-diacylglycerol => Phosphatidylglycerophosphate. CDP-diacylglycerol + sn-Glycerol 3-phosphate <=> CMP + Phosphatidylglycerophosphate (R01801, EC 2.7.8.5). Catalysed by CDP-diacylglycerol---glycerol-3-phosphate 3-phosphatidyltransferase: A4V00_08665.
* CDP-diacylglycerol + Phosphatidylglycerol => Cardiolipin. Phosphatidylglycerol + CDP-diacylglycerol <=> Cardiolipin + CMP (R02030, EC 2.7.8.41). Catalysed by cardiolipin synthase (CMP-forming): A4V00_10865.

The pathway described above: Glycerophospholipid metabolism - Hungateiclostridiaceae bacterium KB18
KEGG pathway ruk00564
Class: Metabolism > Lipid metabolism
